DNA damage response > nucleotide excision repair (NER) > global genome nucleotide excision repair (GG-NER) > UV-damaged DNA-binding protein (UV-DDB) heterodimer > ubiquitination complex adapter component DDB1
Brassica oleracea, MapMan bin assignment (PLAZA 5.0)

Identifier: 14.6.1.3.1
Parent bin: DNA damage response > nucleotide excision repair (NER) > global genome nucleotide excision repair (GG-NER) > UV-damaged DNA-binding protein (UV-DDB) heterodimer

Genes assigned to this bin (3):
- BolC3t17691H
- BolC9t56079H
- BolC3t20633H
